Organism: Eucalyptus grandis
Source: MapMan bin assignment (PLAZA 5.0)

Citrate synthase (1):
LOC104441604

Aconitase (4):
Eucgr.C03206, LOC104419619, LOC104422803, LOC104435440

Isocitrate lyase (1):
LOC104424765

Malate synthase (1):
LOC104426184

Peroxisomal NAD-dependent malate dehydrogenase (2):
LOC104414059, LOC104414069

Acetate-malate shunt (3):
LOC104440961, LOC104441592, LOC104441673

MapMan bin: Lipid metabolism > lipid degradation > fatty acid degradation > glyoxylate cycle
Identifier: 5.7.3.6
Parent bin: Lipid metabolism > lipid degradation > fatty acid degradation
Child terms with annotated genes: Lipid metabolism > lipid degradation > fatty acid degradation > glyoxylate cycle > citrate synthase (1); Lipid metabolism > lipid degradation > fatty acid degradation > glyoxylate cycle > aconitase (4); Lipid metabolism > lipid degradation > fatty acid degradation > glyoxylate cycle > isocitrate lyase (1); Lipid metabolism > lipid degradation > fatty acid degradation > glyoxylate cycle > malate synthase (1); Lipid metabolism > lipid degradation > fatty acid degradation > glyoxylate cycle > peroxisomal NAD-dependent malate dehydrogenase (2); Lipid metabolism > lipid degradation > fatty acid degradation > glyoxylate cycle > acetate-malate shunt (3)
